Glycolysis in Allobranchiibius huperziae

Class: Carbohydrate degradation. Proteins placed by automatic annotation (unreviewed entries).

Sub-pathway: D-glyceraldehyde 3-phosphate and glycerone phosphate from D-glucose
Step 2 of 4: glucose-6-phosphate isomerase (EC 5.3.1.9). Genes: pgi (HNR15_001726, A0A853DFG0)
  alpha-D-glucose 6-phosphate = beta-D-fructose 6-phosphate [RHEA:11816]
Step 3 of 4: 6-phosphofructokinase (EC 2.7.1.11). Genes: pfkA (HNR15_003154, A0A853DN52)
  beta-D-fructose 6-phosphate + ATP = beta-D-fructose 1,6-bisphosphate + ADP + H(+) [RHEA:16109]
Step 4 of 4: fructose-bisphosphate aldolase (EC 4.1.2.13). Genes: HNR15_002947 (A0A853DLW2)
  beta-D-fructose 1,6-bisphosphate = D-glyceraldehyde 3-phosphate + dihydroxyacetone phosphate [RHEA:14729]

Sub-pathway: D-glyceraldehyde 3-phosphate from glycerone phosphate
Step 1 of 1: triose-phosphate isomerase (EC 5.3.1.1). Genes: HNR15_000249 (A0A853D7C2), tpiA (HNR15_001733, A0A853DJ76)
  D-glyceraldehyde 3-phosphate = dihydroxyacetone phosphate [RHEA:18585]

Sub-pathway: pyruvate from D-glyceraldehyde 3-phosphate
Step 2 of 5: phosphoglycerate kinase (EC 2.7.2.3). Genes: pgk (HNR15_001734, A0A853DJ14)
  (2R)-3-phosphoglycerate + ATP = (2R)-3-phospho-glyceroyl phosphate + ADP [RHEA:14801]
Step 3 of 5: phosphoglycerate mutase (2,3-diphosphoglycerate-dependent) (EC 5.4.2.11); phosphoglycerate mutase (2,3-diphosphoglycerate-independent) (EC 5.4.2.12). Genes: gpmA (HNR15_002867, A0A853DLM5)
  (2R)-2-phosphoglycerate = (2R)-3-phosphoglycerate [RHEA:15901]
Step 4 of 5: phosphopyruvate hydratase (EC 4.2.1.11). Genes: eno (HNR15_000662, A0A853DCH7)
  (2R)-2-phosphoglycerate = phosphoenolpyruvate + H2O [RHEA:10164]
Step 5 of 5: pyruvate kinase (EC 2.7.1.40). Genes: HNR15_001477 (A0A853DHJ8)
  pyruvate + ATP = phosphoenolpyruvate + ADP + H(+) [RHEA:18157]
